A KEGG organism pathway
Organism: Mycoplasmopsis equigenitalium (Prokaryotes > Bacteria > Mycoplasmatota > Mycoplasmopsis)
Derived from the reference map by orthology, which does not show that the pathway is active here.
Only part of this genome's gene assignments is listed here.

## Genes
* secA (NPA09_02700): preprotein translocase subunit SecA [K03070; EC 7.4.2.8]
* ffh (NPA09_00260): signal recognition particle subunit SRP54 [K03106; EC 3.6.5.4]
* ftsY (NPA09_03215): fused signal recognition particle receptor [K03110]

Name of this pathway: Bacterial secretion system - Mycoplasmopsis equigenitalium
KEGG pathway meqi03070
Class: Environmental Information Processing > Membrane transport
